One subsystem of EMBL GEMs Enterococcus canis NBRC 100695, a genome-scale metabolic model of Enterococcus canis NBRC 100695: 3 reactions and 3 genes.
The model file names no subsystems; reactions are grouped by the subsystem or pathway that their identifiers have in BiGG, VMH, KEGG or MetaCyc, so a group may be only a fragment of its pathway.

reaction | equation | compartment | EC | gene rule | PMID
Glutamine synthetase | ATP + L-Glutamate + Ammonium → ADP + L-Glutamine + H+ + Phosphate | cytosol | 6.3.1.2 | WP_067390733.1 | -
Glutamate Decarboxylase | L-Glutamate + H+ → 4-Aminobutanoate + CO2 | cytosol | 4.1.1.15 | WP_067392563.1 | -
Glutamate dehydrogenase (NADP) | L-Glutamate + H2O + NADP+ ⇌ 2-Oxoglutarate + H+ + NADPH + Ammonium | cytosol | 1.4.1.4 | WP_067390366.1 | -

Genes: WP_067390733.1, WP_067392563.1, WP_067390366.1

Subsystem: Glutamate metabolism